Tetrahydrofolate interconversion in Pedosphaera parvula Ellin514

Class: One-carbon metabolism. Proteins placed by automatic annotation (unreviewed entries).

Member: glycine hydroxymethyltransferase (EC 2.1.2.1). Genes: glyA (Cflav_PD1031, B9XPG3)
  (6R)-5,10-methylene-5,6,7,8-tetrahydrofolate + glycine + H2O = (6S)-5,6,7,8-tetrahydrofolate + L-serine [RHEA:15481]
Member: methylenetetrahydrofolate reductase (NADH) (EC 1.5.1.54); methylenetetrahydrofolate reductase [NAD(P)H] (EC 1.5.1.20). Genes: Cflav_PD0642 (B9XQY3)
  (6S)-5-methyl-5,6,7,8-tetrahydrofolate + NAD(+) = (6R)-5,10-methylene-5,6,7,8-tetrahydrofolate + NADH + H(+) [RHEA:19821]
Member: methenyltetrahydrofolate cyclohydrolase (EC 3.5.4.9); methylenetetrahydrofolate dehydrogenase (NADP(+)) (EC 1.5.1.5). Genes: folD (Cflav_PD0323, B9XS59)
  (6R)-5,10-methenyltetrahydrofolate + H2O = (6R)-10-formyltetrahydrofolate + H(+) [RHEA:23700]
  (6R)-5,10-methylene-5,6,7,8-tetrahydrofolate + NADP(+) = (6R)-5,10-methenyltetrahydrofolate + NADPH [RHEA:22812]
Other members. Genes: Cflav_PD2306 (B9XKW8)
